Pyruvate oxidation in Clostridioides difficile 630

Genome GCF_000009205.2 (Clostridia); 7 of 10 orthologous groups present.

- AcoB, Pyruvate/2-oxoglutarate/acetoin dehydrogenase complex, dehydrogenase (E1) component, beta subunit (COG0022; EC 1.2.4.1): CD630_RS00450 (WP_004453964.1, 328 aa)
- AceF, Pyruvate/2-oxoglutarate dehydrogenase complex, dihydrolipoamide acyltransferase (E2) component (COG0508; EC 2.3.1.12): CD630_RS00455 (WP_004453963.1, 348 aa), CD630_RS00460 (WP_011860626.1, 576 aa)
- PorA, Pyruvate:ferredoxin oxidoreductase or related 2-oxoacid:ferredoxin oxidoreductase, alpha subunit (COG0674; EC 1.2.7.1): CD630_RS01095 (WP_003432442.1, 359 aa), CD630_RS11905 (WP_003433885.1, 349 aa), CD630_RS13050 (WP_009890635.1, 358 aa), CD630_RS14340 (WP_003427073.1, 1179 aa)
- PorB, Pyruvate:ferredoxin oxidoreductase or related 2-oxoacid:ferredoxin oxidoreductase, beta subunit (COG1013; EC 1.2.7.1): CD630_RS01100 (WP_003420710.1, 250 aa), CD630_RS11900 (WP_003433887.1, 246 aa), CD630_RS13045 (WP_004454726.1, 239 aa), CD630_RS14340 (WP_003427073.1, 1179 aa)
- PorG, Pyruvate:ferredoxin oxidoreductase or related 2-oxoacid:ferredoxin oxidoreductase, gamma subunit (COG1014; EC 1.2.7.1): CD630_RS01105 (WP_003420711.1, 185 aa), CD630_RS11895 (WP_003433888.1, 179 aa), CD630_RS12800 (WP_003430806.1, 191 aa), CD630_RS13040 (WP_003430880.1, 179 aa), CD630_RS14340 (WP_003427073.1, 1179 aa)
- AcoA, TPP-dependent pyruvate or acetoin dehydrogenase subunit alpha (COG1071; EC 1.2.4.1): CD630_RS00445 (WP_009887810.1, 320 aa)
- PflD, Pyruvate-formate lyase (COG1882; EC 2.3.1.54): CD630_RS01280 (WP_009901609.1, 902 aa), CD630_RS04385 (WP_003437454.1, 743 aa), CD630_RS06265 (WP_003438022.1, 790 aa), CD630_RS17450 (WP_009903701.1, 789 aa)
Not found in this genome: PorD (COG1144), AceE (COG2609), PDC1 (COG3961)
